phytocassanes biosynthesis, shared reactions

Organism: Phyllostachys edulis
Source: MosobambooCyc enzyme list, placed on PMN pathways by enzyme name (computationally predicted pathway/genome database)

Reaction steps:
1. ent-cassa-12,15-diene + a reduced [NADPH-hemoprotein reductase] + dioxygen => ent-cassa-12,15-dien-2β-ol + an oxidized [NADPH-hemoprotein reductase] + H2O (RXN-15462)
   enzyme: ent-cassadiene hydroxylase, encoded by PH02Gene11201, PH02Gene25575, PH02Gene33544, PH02Gene40321, PH02Gene45593, PH02Gene20870, PH02Gene34007, PH02Gene34008, PH02Gene33380
2. ent-cassa-12,15-dien-2β-ol + a reduced [NADPH-hemoprotein reductase] + dioxygen => ent-cassa-12,15-dien-2β,3β-diol + an oxidized [NADPH-hemoprotein reductase] + H2O (RXN-18945)
   enzyme: ent-cassadiene hydroxylase, encoded by PH02Gene11201, PH02Gene25575, PH02Gene33544, PH02Gene40321, PH02Gene45593, PH02Gene20870, PH02Gene34007, PH02Gene34008, PH02Gene33380
3. ent-cassa-12,15-dien-2β,3β-diol + a reduced [NADPH-hemoprotein reductase] + dioxygen => ent-3β-hydroxycassa-12,15-dien-2-one + an oxidized [NADPH-hemoprotein reductase] + 2 H2O (RXN-18946)
   no enzyme is linked to this step in the database
4. ent-cassa-12,15-dien-2β-ol + a reduced [NADPH-hemoprotein reductase] + dioxygen => ent-cassa-12,15-dien-2-one + an oxidized [NADPH-hemoprotein reductase] + 2 H2O (RXN-18941)
   enzyme: ent-cassadiene hydroxylase, encoded by PH02Gene11201, PH02Gene25575, PH02Gene33544, PH02Gene40321, PH02Gene45593, PH02Gene20870, PH02Gene34007, PH02Gene34008, PH02Gene33380
   follows step 1
5. ent-cassa-12,15-dien-2-one + a reduced [NADPH-hemoprotein reductase] + dioxygen => ent-3β-hydroxycassa-12,15-dien-2-one + an oxidized [NADPH-hemoprotein reductase] + H2O (RXN-18942)
   enzyme: ent-cassadiene hydroxylase, encoded by PH02Gene11201, PH02Gene25575, PH02Gene33544, PH02Gene40321, PH02Gene45593, PH02Gene20870, PH02Gene34007, PH02Gene34008, PH02Gene33380
6. ent-3β-hydroxycassa-12,15-dien-2-one + dioxygen + a reduced [NADPH-hemoprotein reductase] => ent-cassa-12,15-diene-2β,3β-diol-11-one + H2O + an oxidized [NADPH-hemoprotein reductase] (EC 1.14.14.-; RXN-15463)
   no enzyme is linked to this step in the database
   follows step 3
7. ent-cassa-12,15-diene + a reduced [NADPH-hemoprotein reductase] + dioxygen => ent-cassa-12,15-dien-3β-ol + an oxidized [NADPH-hemoprotein reductase] + H2O (EC 1.14.14.-; RXN-15444)
   no enzyme is linked to this step in the database
8. ent-cassa-12,15-dien-3β-ol + 2 dioxygen + 2 reduced [NADPH-hemoprotein reductase] => ent-3β-hydroxy-cassa-12,15-diene-11-one + 3 H2O + 2 oxidized [NADPH-hemoprotein reductase] (EC 1.14.14.-; RXN-15445)
   no enzyme is linked to this step in the database
9. ent-cassa-12,15-diene + dioxygen + a reduced [NADPH-hemoprotein reductase] => ent-11β-hydroxy-ent-cassa-12,15-diene + H2O + an oxidized [NADPH-hemoprotein reductase] (EC 1.14.14.112; RXN-12884)
   no enzyme is linked to this step in the database
10. ent-11β-hydroxy-ent-cassa-12,15-diene => ent-3β-hydroxy-cassa-12,15-diene-11-one (RXN-15432)
   no enzyme is linked to this step in the database
11. ent-3β-hydroxy-cassa-12,15-diene-11-one + a reduced [NADPH-hemoprotein reductase] + dioxygen => ent-cassa-12,15-diene-2β,3β-diol-11-one + an oxidized [NADPH-hemoprotein reductase] + H2O (EC 1.14.14.-; RXN-15433)
   no enzyme is linked to this step in the database
   follows step 8

Genes (9): PH02Gene11201, PH02Gene25575, PH02Gene33544, PH02Gene40321, PH02Gene45593, PH02Gene20870, PH02Gene34007, PH02Gene34008, PH02Gene33380

Identifier: PWY-7484
Pathway class: Diterpenoid Biosynthesis; Terpenoid Phytoalexin Biosynthesis
Linked pathways: ent-3β-hydroxy-cassa-12,15-diene-11-one -> phytocassanes C,E; ent-cassa-12,15-diene-2β,3β-diol-11-one -> phytocassanes A,B,D; ent-cassa-12,15-diene -> diterpene phytoalexins precursors biosynthesis
Expected taxonomic range: Magnoliopsida
Expected taxonomic range: Magnoliopsida
References: PMID 16956633, 20921179, 18216259, 19662496, 17634747, 15341631, 15542489, 17141283, 17480080, 19825834, 22215681, 23795884, 21985968

Summary (from the reference record of this pathway):
Phytocassanes constitute one of the diterpenoid phytoalexin subclasses found in rice (Oryza sativa) which are induced upon infection with pathogen fungi and inhibit its spore germination. There are five phytocassanes known to date, phytocassane A, phytocassane B, phytocassane C, phytocassane D and phytocassane E which only differ in the number and position of hydroxyl and keto-groups in the A-ring. The hydroxylation of C1 present in phytocassane B, phytocassane C and phytocassane E has been shown to be a key functional moiety associated with antifungal activity. Rice, which belongs to the most important food plants in the world and provides the staple food for half of the world's population has been intensively studied to elucidate and improve the existing defense system against phytopathogen attacks diminishing the crop yield of this vital human food resource [PMID 16956633]. Like all the other subclasses of phytoalexins found in rice (see momilactone A biosynthesis, oryzalexin D and E biosynthesis, oryzalexin A, B, and C biosynthesis and oryzalide A biosynthesis) phytocassanes originate from geranylgeranyl diphosphate formed via the MEP-pathway (see superpathway of geranylgeranyl diphosphate biosynthesis II (via MEP)) [PMID 17634747]. A pair of cyclyzation and rearrangements catalyzed by copalyl/labdadienyl diphosphate synthases (CPS) [PMID 15341631, 15542489] and kaurene synthase like (KSL) proteins (see diterpene phytoalexins precursors biosynthesis) [PMID 17141283] convert geranylgeranyl diphosphate to ent-cassa-12,15-diene, the precursor for the biosynthesis of all phytocassanes. Oryza sativa has become the focal plant in the emerging theme of genetic clusters [PMID 20921179] which have been reported to be common amongst microbes [PMID 18216259] but are rather rare in plants [PMID 19662496]. The formation of the rice diterpenoid phytocassanes (this pathway) originates from the biosynthetic gene cluster on chromosome 4, with another cluster for phytoalexin and allelochemical biosynthesis existing on chromosome 2 [PMID 19662496]. The phytocassanes biosynthesis, shared reactions has only been partially elucidated and the pathway may proceed via different routes which remain to be verified. Most of the enzymes characterized in rice and involved in the biosynthesis of the various diterpenoid phytoalexins have been codon optimized, N-terminally modified for bacterial expression using and introduced to an modular metabolic engineered system in E. coli [PMID 17480080]. The cytochrome P450 dependent diterpene olefin hydroxylase encoded by KOL4 (also referred to as CYP701A8) was shown to hydroxylate the C3α-position of ent-cassa-12,15-diene to form 3α-hydroxy-ent-cassadiene [PMID 22247270, 23795884]. However, the route towards the important intermediate 3β-hydroxy-12,15-cassadiene-11-one, probably the branch point towards phytocassane C and phytocassane E, may also proceed via ent-11β-hydroxycassa-12,15-diene which is formed through the C11β-hydroxylation of ent-cassa-12,15-diene catalyzed by ent-cassadiene 11α-hydroxylase [PMID 19825834] and the multifunctional cytochrome P450 dependent monooxygenase CYP76M8 which also carries out that reaction [PMID 22215681, 23795884]. Yet another route appears possible through the enzymatic action of ent-cassadiene-C2-hydroxylase which yields 2α-hydroxy-ent-cassadiene from ent-cassa-12,15-diene in vitro, hence realizing the hydroxylation at C2 which can be found in another key intermediate of phytocassane biosynthesis, i.e. 2β,3β-dihydroxy-12,15-cassadiene-11-one [PMID 21985968] but the C2 hydroxylation may also appear at a later step in the biosynthesis [PMID 16956633]. The latter enzyme also has been demonstrated in vitro to catalyze the C2-hydroxylation of 3β-hydroxy-12,15-cassadiene-11-one forming 2β,3β-dihydroxy-12,15-cassadiene-11-one [PMID 21985968] which is considered the intermediate from which the biosynthesis towards phytocassane A, phytocassane B and phytocassane D proceeds.
